Glycerophospholipid metabolism in Sphingomonas dokdonensis DSM 21029
Subsystem of EMBL GEMs Sphingomonas dokdonensis DSM 21029, a genome-scale metabolic model of Sphingomonas dokdonensis DSM 21029. It holds 104 reactions and 16 genes.
The model file names no subsystems; reactions are grouped by the subsystem or pathway that their identifiers have in BiGG, VMH, KEGG or MetaCyc, so a group may be only a fragment of its pathway.

- 2-Acyl-sn-glycero-3-phosphoethanolamine (n-C12:0) + ATP + Dodecanoate (n-C12:0) -> AMP + Phosphatidylethanolamine (didodecanoyl, n-C12:0) + Diphosphate in the cytosol. 2-acyl-glycerophospho-ethanolamine acyltransferase (n-C12:0), encoded by WP_088366142.1.
- 2-Acyl-sn-glycero-3-phosphoethanolamine (n-C14:0) + ATP + Tetradecanoate (n-C14:0) -> AMP + Phosphatidylethanolamine (ditetradecanoyl, n-C14:0) + Diphosphate in the cytosol. 2-acyl-glycerophospho-ethanolamine acyltransferase (n-C14:0), encoded by WP_088366142.1.
- 2-Acyl-sn-glycero-3-phosphoethanolamine (n-C14:1) + ATP + Tetradecenoate (n-C14:1) -> AMP + Phosphatidylethanolamine (ditetradec-7-enoyl, n-C14:1) + Diphosphate in the cytosol. 2-acyl-glycerophospho-ethanolamine acyltransferase (n-C14:1), encoded by WP_088366142.1.
- 2-Acyl-sn-glycero-3-phosphoethanolamine (n-C16:1) + ATP + Hexadecenoate (n-C16:1) -> AMP + Phosphatidylethanolamine (dihexadec-9enoyl, n-C16:1) + Diphosphate in the cytosol. 2-acyl-glycerophospho-ethanolamine acyltransferase (n-C16:1), encoded by WP_088366142.1.
- 2-Acyl-sn-glycero-3-phosphoethanolamine (n-C18:1) + ATP + Octadecenoate (n-C18:1) -> AMP + Phosphatidylethanolamine (dioctadec-11-enoyl, n-C18:1) + Diphosphate in the cytosol. 2-acyl-glycerophospho-ethanolamine acyltransferase (n-C18:1), encoded by WP_088366142.1.
- 2-Acyl-sn-glycero-3-phosphoglycerol (n-C12:0) + ATP + Dodecanoate (n-C12:0) -> AMP + Phosphatidylglycerol (didodecanoyl, n-C12:0) + Diphosphate in the cytosol. 2-acyl-glycerophospho-glycerol acyltransferase (n-C12:0), encoded by WP_088366142.1.
- 2-Acyl-sn-glycero-3-phosphoglycerol (n-C14:0) + ATP + Tetradecanoate (n-C14:0) -> AMP + Phosphatidylglycerol (ditetradecanoyl, n-C14:0) + Diphosphate in the cytosol. 2-acyl-glycerophospho-glycerol acyltransferase (n-C14:0), encoded by WP_088366142.1.
- 2-Acyl-sn-glycero-3-phosphoglycerol (n-C14:1) + ATP + Tetradecenoate (n-C14:1) -> AMP + Phosphatidylglycerol (ditetradec-7-enoyl, n-C14:1) + Diphosphate in the cytosol. 2-acyl-glycerophospho-glycerol acyltransferase (n-C14:1), encoded by WP_088366142.1.
- 2-Acyl-sn-glycero-3-phosphoglycerol (n-C16:0) + ATP + Hexadecanoate (n-C16:0) -> AMP + Phosphatidylglycerol (dihexadecanoyl, n-C16:0) + Diphosphate in the cytosol. 2-acyl-glycerophospho-glycerol acyltransferase (n-C16:0), encoded by WP_088366142.1.
- 2-Acyl-sn-glycero-3-phosphoglycerol (n-C16:1) + ATP + Hexadecenoate (n-C16:1) -> AMP + Phosphatidylglycerol (dihexadec-9-enoyl, n-C16:1) + Diphosphate in the cytosol. 2-acyl-glycerophospho-glycerol acyltransferase (n-C16:1), encoded by WP_088366142.1.
- 2-Acyl-sn-glycero-3-phosphoglycerol (n-C18:0) + ATP + Octadecanoate (n-C18:0) -> AMP + Phosphatidylglycerol (dioctadecanoyl, n-C18:0) + Diphosphate in the cytosol. 2-acyl-glycerophospho-glycerol acyltransferase (n-C18:0), encoded by WP_088366142.1.
- 2-Acyl-sn-glycero-3-phosphoglycerol (n-C18:1) + ATP + Octadecenoate (n-C18:1) -> AMP + Phosphatidylglycerol (dioctadec-11-enoyl, n-C18:1) + Diphosphate in the cytosol. 2-acyl-glycerophospho-glycerol acyltransferase (n-C18:1), encoded by WP_088366142.1.
- Dodecanoyl-ACP (n-C12:0ACP) + H+ + Phosphate -> Acyl carrier protein + Dodecanoly-phosphate (n-C12:0) in the cytosol. Acyl-(acyl carrier protein):phosphate acyltransferase (C12:0), encoded by WP_088367155.1 or (WP_046410516.1 and WP_088367155.1).
- Dodecanoly-phosphate (n-C12:0) + Glycerol 3-phosphate -> 1-dodecanoyl-sn-glycerol 3-phosphate + H+ + Phosphate in the cytosol. Acyl-phosphate:glycerol-3-phosphate acyltransferase (C12:0), encoded by WP_088367477.1.
- 1-dodecanoyl-sn-glycerol 3-phosphate + Dodecanoyl-ACP (n-C12:0ACP) -> Acyl carrier protein + 1,2-didodecanoyl-sn-glycerol 3-phosphate in the cytosol. 1-tetradecanoyl-sn-glycerol 3-phosphate O-acyltransferase (n-C12:0) (EC 2.3.1.51), encoded by WP_088368051.1.
- CTP + H+ + 1,2-didodecanoyl-sn-glycerol 3-phosphate -> CDP-1,2-didodecanoylglycerol + Diphosphate in the cytosol. CDP-diacylglycerol synthetase (n-C12:0) (EC 2.7.7.41), encoded by WP_088366390.1.
- CDP-1,2-didodecanoylglycerol + Glycerol 3-phosphate -> CMP + H+ + Phosphatidylglycerophosphate (didodecanoyl, n-C12:0) in the cytosol. Phosphatidylglycerol synthase (n-C12:0) (EC 2.7.8.5), encoded by WP_088366143.1.
- H+ + Myristoyl-ACP (n-C14:0ACP) + Phosphate -> Acyl carrier protein + Tetradecanoyl-phosphate (n-C14:0) in the cytosol. Acyl-(acyl carrier protein):phosphate acyltransferase (C14:0), encoded by WP_088367155.1 or (WP_046410516.1 and WP_088367155.1).
- Glycerol 3-phosphate + Tetradecanoyl-phosphate (n-C14:0) -> 1-tetradecanoyl-sn-glycerol 3-phosphate + H+ + Phosphate in the cytosol. Acyl-phosphate:glycerol-3-phosphate acyltransferase (C14:0), encoded by WP_088367477.1.
- 1-tetradecanoyl-sn-glycerol 3-phosphate + Myristoyl-ACP (n-C14:0ACP) -> Acyl carrier protein + 1,2-ditetradecanoyl-sn-glycerol 3-phosphate in the cytosol. 1-tetradecanoyl-sn-glycerol 3-phosphate O-acyltransferase (n-C14:0) (EC 2.3.1.51), encoded by WP_088368051.1.
- CTP + H+ + 1,2-ditetradecanoyl-sn-glycerol 3-phosphate -> CDP-1,2-ditetradecanoylglycerol + Diphosphate in the cytosol. CDP-diacylglycerol synthetase (n-C14:0) (EC 2.7.7.41), encoded by WP_088366390.1.
- CDP-1,2-ditetradecanoylglycerol + Glycerol 3-phosphate -> CMP + H+ + Phosphatidylglycerophosphate (ditetradecanoyl, n-C14:0) in the cytosol. Phosphatidylglycerol synthase (n-C14:0), encoded by WP_088366143.1.
- H+ + Phosphate + Cis-tetradec-7-enoyl-[acyl-carrier protein] (n-C14:1) -> Acyl carrier protein + Tetradecanoyl-phosphate (n-C14:1) in the cytosol. Acyl-(acyl carrier protein):phosphate acyltransferase (C14:1), encoded by WP_088367155.1 or (WP_046410516.1 and WP_088367155.1).
- Glycerol 3-phosphate + Tetradecanoyl-phosphate (n-C14:1) -> 1-tetradec-7-enoyl-sn-glycerol 3-phosphate + H+ + Phosphate in the cytosol. Acyl-phosphate:glycerol-3-phosphate acyltransferase (C14:1), encoded by WP_088367477.1.
- 1-tetradec-7-enoyl-sn-glycerol 3-phosphate + Cis-tetradec-7-enoyl-[acyl-carrier protein] (n-C14:1) -> Acyl carrier protein + 1,2-ditetradec-7-enoyl-sn-glycerol 3-phosphate in the cytosol. 1-tetradec-7-enoyl-sn-glycerol 3-phosphate O-acyltransferase (n-C14:1) (EC 2.3.1.51), encoded by WP_088368051.1.
- CTP + H+ + 1,2-ditetradec-7-enoyl-sn-glycerol 3-phosphate -> CDP-1,2-ditetradec-7-enoylglycerol + Diphosphate in the cytosol. CDP-diacylglycerol synthetase (n-C14:1) (EC 2.7.7.41), encoded by WP_088366390.1.
- CDP-1,2-ditetradec-7-enoylglycerol + Glycerol 3-phosphate -> CMP + H+ + Phosphatidylglycerophosphate (ditetradec-7-enoyl, n-C14:1) in the cytosol. Phosphatidylglycerol synthase (n-C14:1), encoded by WP_088366143.1.
- H+ + Palmitoyl-ACP (n-C16:0ACP) + Phosphate -> Acyl carrier protein + Hexadecanoyl-phosphate (n-C16:0) in the cytosol. Acyl-(acyl carrier protein):phosphate acyltransferase (C16:0), encoded by WP_088367155.1 or (WP_046410516.1 and WP_088367155.1).
- Glycerol 3-phosphate + Hexadecanoyl-phosphate (n-C16:0) -> 1-hexadecanoyl-sn-glycerol 3-phosphate + H+ + Phosphate in the cytosol. Acyl-phosphate:glycerol-3-phosphate acyltransferase (C16:0), encoded by WP_088367477.1.
- 1-hexadecanoyl-sn-glycerol 3-phosphate + Palmitoyl-ACP (n-C16:0ACP) -> Acyl carrier protein + 1,2-dihexadecanoyl-sn-glycerol 3-phosphate in the cytosol. 1-hexadecanoyl-sn-glycerol 3-phosphate O-acyltransferase (n-C16:0) (EC 2.3.1.51), encoded by WP_088366507.1 or WP_088368051.1.
- CTP + H+ + 1,2-dihexadecanoyl-sn-glycerol 3-phosphate -> CDP-1,2-dihexadecanoylglycerol + Diphosphate in the cytosol. CDP-diacylglycerol synthetase (n-C16:0) (EC 2.7.7.41), encoded by WP_088366390.1.
- CDP-1,2-dihexadecanoylglycerol + Glycerol 3-phosphate -> CMP + H+ + Phosphatidylglycerophosphate (dihexadecanoyl, n-C16:0) in the cytosol. Phosphatidylglycerol synthase (n-C16:0) (EC 2.7.8.5), encoded by WP_088366143.1.
- CDP-1,2-dihexadecanoylglycerol + L-Serine -> CMP + H+ + Phosphatidylserine (dihexadecanoyl, n-C16:0) in the cytosol. Phosphatidylserine syntase (n-C16:0) (EC 2.7.8.8), encoded by WP_088366211.1.
- H+ + Phosphatidylserine (dihexadecanoyl, n-C16:0) -> CO2 + Phosphatidylethanolamine (dihexadecanoyl, n-C16:0) in the cytosol. Phosphatidylserine decarboxylase (n-C16:0) (EC 4.1.1.65), encoded by WP_088366212.1.
- H+ + Cis-hexadec-9-enoyl-[acyl-carrier protein] (n-C16:1) + Phosphate -> Acyl carrier protein + Hexadecanoyl-phosphate (n-C16:1) in the cytosol. Acyl-(acyl carrier protein):phosphate acyltransferase (C16:1), encoded by WP_088367155.1 or (WP_046410516.1 and WP_088367155.1).
- Glycerol 3-phosphate + Hexadecanoyl-phosphate (n-C16:1) -> 1-hexadec-9-enoyl-sn-glycerol 3-phosphate + H+ + Phosphate in the cytosol. Acyl-phosphate:glycerol-3-phosphate acyltransferase (C16:1), encoded by WP_088367477.1.
- 1-hexadec-9-enoyl-sn-glycerol 3-phosphate + Cis-hexadec-9-enoyl-[acyl-carrier protein] (n-C16:1) -> Acyl carrier protein + 1,2-dihexadec-9-enoyl-sn-glycerol 3-phosphate in the cytosol. 1-hexadec-7-enoyl-sn-glycerol 3-phosphate O-acyltransferase (n-C16:1) (EC 2.3.1.51), encoded by WP_088368051.1.
- CTP + H+ + 1,2-dihexadec-9-enoyl-sn-glycerol 3-phosphate -> CDP-1,2-dihexadec-9-enoylglycerol + Diphosphate in the cytosol. CDP-diacylglycerol synthetase (n-C16:1) (EC 2.7.7.41), encoded by WP_088366390.1.
- CDP-1,2-dihexadec-9-enoylglycerol + Glycerol 3-phosphate -> CMP + H+ + Phosphatidylglycerophosphate (dihexadec-9-enoyl, n-C16:1) in the cytosol. Phosphatidylglycerol synthase (n-C16:1) (EC 2.7.8.5), encoded by WP_088366143.1.
- H+ + Octadecanoyl-ACP (n-C18:0ACP) + Phosphate -> Acyl carrier protein + Octadecanoyl-phosphate (n-C18:0) in the cytosol. Acyl-(acyl carrier protein):phosphate acyltransferase (C18:0), encoded by WP_088367155.1 or (WP_046410516.1 and WP_088367155.1).
- Glycerol 3-phosphate + Octadecanoyl-phosphate (n-C18:0) -> 1-octadecanoyl-sn-glycerol 3-phosphate + H+ + Phosphate in the cytosol. Acyl-phosphate:glycerol-3-phosphate acyltransferase (C18:0), encoded by WP_088367477.1.
- 1-octadecanoyl-sn-glycerol 3-phosphate + Octadecanoyl-ACP (n-C18:0ACP) -> Acyl carrier protein + 1,2-dioctadecanoyl-sn-glycerol 3-phosphate in the cytosol. 1-octadecanoyl-sn-glycerol 3-phosphate O-acyltransferase (n-C18:0) (EC 2.3.1.51), encoded by WP_088368051.1.
- CTP + H+ + 1,2-dioctadecanoyl-sn-glycerol 3-phosphate -> CDP-1,2-dioctadecanoylglycerol + Diphosphate in the cytosol. CDP-diacylglycerol synthetase (n-C18:0) (EC 2.7.7.41), encoded by WP_088366390.1.
- CDP-1,2-dioctadecanoylglycerol + Glycerol 3-phosphate -> CMP + H+ + Phosphatidylglycerophosphate (dioctadecanoyl, n-C18:0) in the cytosol. Phosphatidylglycerol synthase (n-C18:0) (EC 2.7.8.5), encoded by WP_088366143.1.
- CDP-1,2-dioctadecanoylglycerol + L-Serine -> CMP + H+ + Phosphatidylserine (dioctadecanoyl, n-C18:0) in the cytosol. Phosphatidylserine syntase (n-C18:0) (EC 2.7.8.8), encoded by WP_088366211.1.
- H+ + Phosphatidylserine (dioctadecanoyl, n-C18:0) -> CO2 + Phosphatidylethanolamine (dioctadecanoyl, n-C18:0) in the cytosol. Phosphatidylserine decarboxylase (n-C18:0) (EC 4.1.1.65), encoded by WP_088366212.1.
- H+ + Cis-octadec-11-enoyl-[acyl-carrier protein] (n-C18:1) + Phosphate -> Acyl carrier protein + Octadecanoyl-phosphate (n-C18:1) in the cytosol. Acyl-(acyl carrier protein):phosphate acyltransferase (C18:1), encoded by WP_088367155.1 or (WP_046410516.1 and WP_088367155.1).
- Glycerol 3-phosphate + Octadecanoyl-phosphate (n-C18:1) -> 1-octadec-11-enoyl-sn-glycerol 3-phosphate + H+ + Phosphate in the cytosol. Acyl-phosphate:glycerol-3-phosphate acyltransferase (C18:1), encoded by WP_088367477.1.
- 1-octadec-11-enoyl-sn-glycerol 3-phosphate + Cis-octadec-11-enoyl-[acyl-carrier protein] (n-C18:1) -> Acyl carrier protein + 1,2-dioctadec-11-enoyl-sn-glycerol 3-phosphate in the cytosol. 1-octadec-7-enoyl-sn-glycerol 3-phosphate O-acyltransferase (n-C18:1) (EC 2.3.1.51), encoded by WP_088368051.1.
- CTP + H+ + 1,2-dioctadec-11-enoyl-sn-glycerol 3-phosphate -> CDP-1,2-dioctadec-11-enoylglycerol + Diphosphate in the cytosol. CDP-diacylglycerol synthetase (n-C18:1) (EC 2.7.7.41), encoded by WP_088366390.1.
- CDP-1,2-dioctadec-11-enoylglycerol + Glycerol 3-phosphate -> CMP + H+ + Phosphatidylglycerophosphate (dioctadec-11-enoyl, n-C18:1) in the cytosol. Phosphatidylglycerol synthase (n-C18:1) (EC 2.7.8.5), encoded by WP_088366143.1.
- Sn-Glycero-3-phosphoethanolamine + H2O -> Ethanolamine + Glycerol 3-phosphate + H+ in the cytosol. Glycerophosphodiester phosphodiesterase (Glycerophosphoethanolamine) (EC 3.1.4.46), encoded by WP_088368092.1.
- Glycerol 3-phosphate + NAD+ <-> Dihydroxyacetone phosphate + H+ + NADH in the cytosol. Glycerol-3-phosphate dehydrogenase (NAD) (EC 1.1.1.94), encoded by WP_088365768.1 or WP_088368112.1.
- H2O + Phosphatidylglycerophosphate (didodecanoyl, n-C12:0) -> Phosphatidylglycerol (didodecanoyl, n-C12:0) + Phosphate in the periplasm. Phosphatidylglycerol phosphate phosphatase (periplasm, n-C14:0) (EC 3.1.3.27), no gene assigned.
- 2 Phosphatidylglycerol (didodecanoyl, n-C12:0) <-> Cardiolipin (tetradodecanoyl, n-C12:0) + Glycerol in the periplasm. Cardiolipin synthase (periplasmic, n-C12:0), encoded by WP_088366350.1 or WP_088367764.1.
- Cardiolipin (tetradodecanoyl, n-C12:0) + H2O -> H+ + 1,2-didodecanoyl-sn-glycerol 3-phosphate + Phosphatidylglycerol (didodecanoyl, n-C12:0) in the periplasm. Cardiolipin hydrolase (periplasm, n-C12:0), no gene assigned.
- H2O + 1,2-didodecanoyl-sn-glycerol 3-phosphate -> 1-dodecanoyl-sn-glycerol 3-phosphate + Dodecanoate (n-C12:0) + H+ in the periplasm. Phospholipase A2 (phosphatidate, n-C12:0) (periplasm) (EC 3.1.1.4), no gene assigned.
- 1-dodecanoyl-sn-glycerol 3-phosphate + H2O -> Dodecanoate (n-C12:0) + Glycerol 3-phosphate + H+ in the periplasm. Lysophospholipase L1 (2-acylglycerophosphotidate, n-C12:0) (periplasm) (EC 3.1.1.5), encoded by WP_088365859.1.
- H2O + Phosphatidylglycerol (didodecanoyl, n-C12:0) -> 2-Acyl-sn-glycero-3-phosphoglycerol (n-C12:0) + Dodecanoate (n-C12:0) + H+ in the periplasm. Phospholipase A1 (phosphatidylglycerol, n-C12:0) (periplasm), no gene assigned.
- 2 Phosphatidylglycerol (ditetradecanoyl, n-C14:0) <-> Cardiolipin (tetratetradecanoyl, n-C14:0) + Glycerol in the periplasm. Cardiolipin synthase (periplasmic, n-C14:0), encoded by WP_088366350.1 or WP_088367764.1.
- Cardiolipin (tetratetradecanoyl, n-C14:0) + H2O -> H+ + 1,2-ditetradecanoyl-sn-glycerol 3-phosphate + Phosphatidylglycerol (ditetradecanoyl, n-C14:0) in the periplasm. Cardiolipin hydrolase (periplasm, n-C14:0), no gene assigned.
- H2O + 1,2-ditetradecanoyl-sn-glycerol 3-phosphate -> 1-tetradecanoyl-sn-glycerol 3-phosphate + H+ + Tetradecanoate (n-C14:0) in the periplasm. Phospholipase A2 (phosphatidate, n-C14:0) (periplasm) (EC 3.1.1.4), no gene assigned.
- 1-tetradecanoyl-sn-glycerol 3-phosphate + H2O -> Glycerol 3-phosphate + H+ + Tetradecanoate (n-C14:0) in the periplasm. Lysophospholipase L1 (2-acylglycerophosphotidate, n-C14:0) (periplasm) (EC 3.1.1.5), encoded by WP_088365859.1.
- H2O + Phosphatidylglycerol (ditetradecanoyl, n-C14:0) -> 2-Acyl-sn-glycero-3-phosphoglycerol (n-C14:0) + H+ + Tetradecanoate (n-C14:0) in the periplasm. Phospholipase A1 (phosphatidylglycerol, n-C14:0) (periplasm), no gene assigned.
- 2 Phosphatidylglycerol (ditetradec-7-enoyl, n-C14:1) <-> Cardiolipin (tetratetradec-7-enoyl, n-C14:1) + Glycerol in the periplasm. Cardiolipin synthase (periplasmic, n-C14:1), encoded by WP_088366350.1 or WP_088367764.1.
- Cardiolipin (tetratetradec-7-enoyl, n-C14:1) + H2O -> H+ + 1,2-ditetradec-7-enoyl-sn-glycerol 3-phosphate + Phosphatidylglycerol (ditetradec-7-enoyl, n-C14:1) in the periplasm. Cardiolipin hydrolase (periplasm, n-C14:1), no gene assigned.
- H2O + 1,2-ditetradec-7-enoyl-sn-glycerol 3-phosphate -> 1-tetradec-7-enoyl-sn-glycerol 3-phosphate + H+ + Tetradecenoate (n-C14:1) in the periplasm. Phospholipase A2 (phosphatidate, n-C14:1) (periplasm) (EC 3.1.1.4), no gene assigned.
- 1-tetradec-7-enoyl-sn-glycerol 3-phosphate + H2O -> Glycerol 3-phosphate + H+ + Tetradecenoate (n-C14:1) in the periplasm. Lysophospholipase L1 (2-acylglycerophosphotidate, n-C14:1) (periplasm) (EC 3.1.1.5), encoded by WP_088365859.1.
- H2O + Phosphatidylglycerol (ditetradec-7-enoyl, n-C14:1) -> 2-Acyl-sn-glycero-3-phosphoglycerol (n-C14:1) + H+ + Tetradecenoate (n-C14:1) in the periplasm. Phospholipase A1 (phosphatidylglycerol, n-C14:1) (periplasm), no gene assigned.
- 2 Phosphatidylglycerol (dihexadecanoyl, n-C16:0) <-> Cardiolipin (tetrahexadecanoyl, n-C16:0) + Glycerol in the periplasm. Cardiolipin synthase (periplasmic, n-C16:0), encoded by WP_088366350.1 or WP_088367764.1.
- Cardiolipin (tetrahexadecanoyl, n-C16:0) + H2O -> H+ + 1,2-dihexadecanoyl-sn-glycerol 3-phosphate + Phosphatidylglycerol (dihexadecanoyl, n-C16:0) in the periplasm. Cardiolipin hydrolase (periplasm, n-C16:0), no gene assigned.
- H2O + 1,2-dihexadecanoyl-sn-glycerol 3-phosphate -> 1-hexadecanoyl-sn-glycerol 3-phosphate + H+ + Hexadecanoate (n-C16:0) in the periplasm. Phospholipase A2 (phosphatidate, n-C16:0) (periplasm) (EC 3.1.1.4), no gene assigned.
- 1-hexadecanoyl-sn-glycerol 3-phosphate + H2O -> Glycerol 3-phosphate + H+ + Hexadecanoate (n-C16:0) in the periplasm. Lysophospholipase L1 (2-acylglycerophosphotidate, n-C16:0) (periplasm) (EC 3.1.1.5), encoded by WP_088365859.1.
- H2O + Phosphatidylglycerol (dihexadecanoyl, n-C16:0) -> 2-Acyl-sn-glycero-3-phosphoglycerol (n-C16:0) + H+ + Hexadecanoate (n-C16:0) in the periplasm. Phospholipase A1 (phosphatidylglycerol, n-C16:0) (periplasm), no gene assigned.
- 2 Phosphatidylglycerol (dihexadec-9-enoyl, n-C16:1) <-> Cardiolipin (tetrahexadec-9-enoyl, n-C16:1) + Glycerol in the periplasm. Cardiolipin synthase (periplasmic, n-C16:1), encoded by WP_088366350.1 or WP_088367764.1.
- Cardiolipin (tetrahexadec-9-enoyl, n-C16:1) + H2O -> H+ + 1,2-dihexadec-9-enoyl-sn-glycerol 3-phosphate + Phosphatidylglycerol (dihexadec-9-enoyl, n-C16:1) in the periplasm. Cardiolipin hydrolase (periplasm, n-C16:1), no gene assigned.
- H2O + 1,2-dihexadec-9-enoyl-sn-glycerol 3-phosphate -> 1-hexadec-9-enoyl-sn-glycerol 3-phosphate + H+ + Hexadecenoate (n-C16:1) in the periplasm. Phospholipase A2 (phosphatidate, n-C16:1) (periplasm), no gene assigned.
- 1-hexadec-9-enoyl-sn-glycerol 3-phosphate + H2O -> Glycerol 3-phosphate + H+ + Hexadecenoate (n-C16:1) in the periplasm. Lysophospholipase L1 (2-acylglycerophosphotidate, n-C16:1) (periplasm), encoded by WP_088365859.1.
- H2O + Phosphatidylglycerol (dihexadec-9-enoyl, n-C16:1) -> 2-Acyl-sn-glycero-3-phosphoglycerol (n-C16:1) + H+ + Hexadecenoate (n-C16:1) in the periplasm. Phospholipase A1 (phosphatidylglycerol, n-C16:1) (periplasm), no gene assigned.
- 2 Phosphatidylglycerol (dioctadecanoyl, n-C18:0) <-> Cardiolipin (tetraoctadecanoyl, n-C18:0) + Glycerol in the periplasm. Cardiolipin synthase (periplasmic, n-C18:0), encoded by WP_088366350.1 or WP_088367764.1.
- Cardiolipin (tetraoctadecanoyl, n-C18:0) + H2O -> H+ + 1,2-dioctadecanoyl-sn-glycerol 3-phosphate + Phosphatidylglycerol (dioctadecanoyl, n-C18:0) in the periplasm. Cardiolipin hydrolase (periplasm, n-C18:0), no gene assigned.
- H2O + 1,2-dioctadecanoyl-sn-glycerol 3-phosphate -> 1-octadecanoyl-sn-glycerol 3-phosphate + H+ + Octadecanoate (n-C18:0) in the periplasm. Phospholipase A2 (phosphatidate, n-C18:0) (periplasm) (EC 3.1.1.4), no gene assigned.
- 1-octadecanoyl-sn-glycerol 3-phosphate + H2O -> Glycerol 3-phosphate + H+ + Octadecanoate (n-C18:0) in the periplasm. Lysophospholipase L1 (2-acylglycerophosphotidate, n-C18:0) (periplasm) (EC 3.1.1.5), encoded by WP_088365859.1.
- H2O + Phosphatidylglycerol (dioctadecanoyl, n-C18:0) -> 2-Acyl-sn-glycero-3-phosphoglycerol (n-C18:0) + H+ + Octadecanoate (n-C18:0) in the periplasm. Phospholipase A1 (phosphatidylglycerol, n-C18:0) (periplasm), no gene assigned.
- 2 Phosphatidylglycerol (dioctadec-11-enoyl, n-C18:1) <-> Cardiolipin (tetraoctadec-11-enoyl, n-C18:1) + Glycerol in the periplasm. Cardiolipin synthase (periplasmic, n-C18:1), encoded by WP_088366350.1 or WP_088367764.1.
- Cardiolipin (tetraoctadec-11-enoyl, n-C18:1) + H2O -> H+ + 1,2-dioctadec-11-enoyl-sn-glycerol 3-phosphate + Phosphatidylglycerol (dioctadec-11-enoyl, n-C18:1) in the periplasm. Cardiolipin hydrolase (periplasm, n-C18:1), no gene assigned.
- H2O + 1,2-dioctadec-11-enoyl-sn-glycerol 3-phosphate -> 1-octadec-11-enoyl-sn-glycerol 3-phosphate + H+ + Octadecenoate (n-C18:1) in the periplasm. Phospholipase A2 (phosphatidate, n-C18:1) (periplasm), no gene assigned.
- 1-octadec-11-enoyl-sn-glycerol 3-phosphate + H2O -> Glycerol 3-phosphate + H+ + Octadecenoate (n-C18:1) in the periplasm. Lysophospholipase L1 (2-acylglycerophosphotidate, n-C18:1) (periplasm), encoded by WP_088365859.1.
- H2O + Phosphatidylglycerol (dioctadec-11-enoyl, n-C18:1) -> 2-Acyl-sn-glycero-3-phosphoglycerol (n-C18:1) + H+ + Octadecenoate (n-C18:1) in the periplasm. Phospholipase A1 (phosphatidylglycerol, n-C18:1) (periplasm), no gene assigned.
- H2O + Phosphatidylglycerophosphate (ditetradecanoyl, n-C14:0) -> Phosphatidylglycerol (ditetradecanoyl, n-C14:0) + Phosphate in the periplasm. Phosphatidylglycerol phosphate phosphatase (periplasm, n-C14:0), no gene assigned.
- H2O + Phosphatidylglycerophosphate (ditetradec-7-enoyl, n-C14:1) -> Phosphatidylglycerol (ditetradec-7-enoyl, n-C14:1) + Phosphate in the periplasm. Phosphatidylglycerol phosphate phosphatase (periplasm, n-C14:1), no gene assigned.
- H2O + Phosphatidylglycerophosphate (dihexadecanoyl, n-C16:0) -> Phosphatidylglycerol (dihexadecanoyl, n-C16:0) + Phosphate in the periplasm. Phosphatidylglycerol phosphate phosphatase (periplasm, n-C16:0) (EC 3.1.3.27), no gene assigned.
- H2O + Phosphatidylglycerophosphate (dihexadec-9-enoyl, n-C16:1) -> Phosphatidylglycerol (dihexadec-9-enoyl, n-C16:1) + Phosphate in the periplasm. Phosphatidylglycerol phosphate phosphatase (periplasm, n-C16:1) (EC 3.1.3.27), no gene assigned.
- H2O + Phosphatidylglycerophosphate (dioctadecanoyl, n-C18:0) -> Phosphatidylglycerol (dioctadecanoyl, n-C18:0) + Phosphate in the periplasm. Phosphatidylglycerol phosphate phosphatase (periplasm, n-C18:0) (EC 3.1.3.27), no gene assigned.
- H2O + Phosphatidylglycerophosphate (dioctadec-11-enoyl, n-C18:1) -> Phosphatidylglycerol (dioctadec-11-enoyl, n-C18:1) + Phosphate in the periplasm. Phosphatidylglycerol phosphate phosphatase (periplasm, n-C18:1) (EC 3.1.3.27), no gene assigned.
- H2O + Phosphatidylethanolamine (didodecanoyl, n-C12:0) -> 2-Acyl-sn-glycero-3-phosphoethanolamine (n-C12:0) + Dodecanoate (n-C12:0) + H+ in the periplasm. Phospholipase A1 (phosphatidylethanolamine, n-C12:0) (periplasm), no gene assigned.
- H2O + Phosphatidylethanolamine (ditetradecanoyl, n-C14:0) -> 2-Acyl-sn-glycero-3-phosphoethanolamine (n-C14:0) + H+ + Tetradecanoate (n-C14:0) in the periplasm. Phospholipase A1 (phosphatidylethanolamine, n-C14:0) (periplasm), no gene assigned.
- H2O + Phosphatidylethanolamine (ditetradec-7-enoyl, n-C14:1) -> 2-Acyl-sn-glycero-3-phosphoethanolamine (n-C14:1) + H+ + Tetradecenoate (n-C14:1) in the periplasm. Phospholipase A1 (phosphatidylethanolamine, n-C14:1) (periplasm), no gene assigned.
- H2O + Phosphatidylethanolamine (dihexadec-9enoyl, n-C16:1) -> 2-Acyl-sn-glycero-3-phosphoethanolamine (n-C16:1) + H+ + Hexadecenoate (n-C16:1) in the periplasm. Phospholipase A1 (phosphatidylethanolamine, n-C16:1) (periplasm), no gene assigned.
- H2O + Phosphatidylethanolamine (dioctadec-11-enoyl, n-C18:1) -> 2-Acyl-sn-glycero-3-phosphoethanolamine (n-C18:1) + H+ + Octadecenoate (n-C18:1) in the periplasm. Phospholipase A1 (phosphatidylethanolamine, n-C18:1) (periplasm), no gene assigned.
- H2O + Phosphatidylethanolamine (dihexadecanoyl, n-C16:0) -> 1-Acyl-sn-glycero-3-phosphoethanolamine (n-C16:0) + H+ + Hexadecanoate (n-C16:0) in the periplasm. Phospholipase A2 (phosphatidylethanolamine, n-C16:0) (periplasm), no gene assigned.
- 1-Acyl-sn-glycero-3-phosphoethanolamine (n-C16:0) + H2O -> Sn-Glycero-3-phosphoethanolamine + H+ + Hexadecanoate (n-C16:0) in the periplasm. Lysophospholipase L1 (2-acylglycerophosphoethanolamine, n-C16:0) (periplasm), encoded by WP_088365859.1.
- H2O + Phosphatidylethanolamine (dioctadecanoyl, n-C18:0) -> 1-Acyl-sn-glycero-3-phosphoethanolamine (n-C18:0) + H+ + Octadecanoate (n-C18:0) in the periplasm. Phospholipase A2 (phosphatidylethanolamine, n-C18:0) (periplasm), no gene assigned.
- 1-Acyl-sn-glycero-3-phosphoethanolamine (n-C18:0) + H2O -> Sn-Glycero-3-phosphoethanolamine + H+ + Octadecanoate (n-C18:0) in the periplasm. Lysophospholipase L1 (2-acylglycerophosphoethanolamine, n-C18:0) (periplasm), encoded by WP_088365859.1.